Organism: Desulfovibrio legallii. Proteins placed by automatic annotation (unreviewed entries).

Member: pyridoxal 5'-phosphate synthase (glutamine hydrolyzing) (EC 4.3.3.6). Genes: pdxS (SAMN05192586_109100, A0A1G7MRA0), pdxS (EB812_10190, A0A6H3FCB7)
  aldehydo-D-ribose 5-phosphate + D-glyceraldehyde 3-phosphate + L-glutamine = pyridoxal 5'-phosphate + L-glutamate + phosphate + 3 H2O + H(+) [RHEA:31507]
Member: pyridoxal 5'-phosphate synthase (glutamine hydrolyzing) (EC 4.3.3.6); glutaminase (EC 3.5.1.2). Genes: pdxT (SAMN05192586_109101, A0A1G7MR71), pdxT (EB812_10185, A0A6H3F8T9)
  aldehydo-D-ribose 5-phosphate + D-glyceraldehyde 3-phosphate + L-glutamine = pyridoxal 5'-phosphate + L-glutamate + phosphate + 3 H2O + H(+) [RHEA:31507]
  L-glutamine + H2O = L-glutamate + NH4(+) [RHEA:15889]

Pathway: pyridoxal 5'-phosphate biosynthesis (cofactor biosynthesis) in Desulfovibrio legallii.
